Organism: Rattus norvegicus (translated from human by orthology)
Modification: phosphorylation

Substrates and sites (the sources may list a subunit or partner of the modifying enzyme):
B5DF98: Ser337 [KEA; PMID 12392720, 12761204]
Braf: Ser347 [HPRD, KEA, PhosphoSite, phosphoELM; PMID 10869359, 11410590]
Carhsp1: Ser52 [HPRD, PhosphoSite, phosphoELM]
Creb1: Ser133 [HPRD, KEA, PhosphoSite, phosphoELM; PMID 11018520, 11160957, 11175347, 11698596, 11909979, 11969286, 12235136, 12356771, 15733869, 7958915, 8688081, 8887554, 9528766, 9687510, 9829964]
Foxo1: Thr24 [HPRD, KEA, PhosphoSite, phosphoELM; PMID 10358014, 11410590]; Ser250 [HPRD, KEA, PhosphoSite, phosphoELM; PMID 10358014, 11410590, 12560069]; Ser313 [HPRD, KEA, PhosphoSite, phosphoELM; PMID 10358014, 11410590]
Foxo3: Thr32 [HPRD, KEA, PhosphoSite, SIGNOR, phosphoELM; PMID 10102273, 11154281]; Ser252 [HPRD, KEA, PhosphoSite, SIGNOR, phosphoELM; PMID 10102273, 11154281]
Htt: Ser389 [HPRD, PhosphoSite, phosphoELM]
Kcnj1: Ser25 [HPRD, KEA, PhosphoSite, phosphoELM; PMID 12878206, 8621594]; Ser44 [HPRD, KEA, PhosphoSite, phosphoELM; PMID 12878206, 8621594]
Lcp1: Ser5 [PhosphoSite, REACH; PMID 33618712]
NP+001008301: Ser436 [HPRD, PhosphoSite, phosphoELM]
Ndrg1: Thr328 [HPRD, PhosphoSite, phosphoELM]; Ser330 [HPRD, PhosphoSite, phosphoELM]; Thr346 [PhosphoSite, phosphoELM]
Ndrg2: Thr330 [HPRD, KEA, PhosphoSite, phosphoELM; PMID 15461589]; Ser332 [HPRD, KEA, PhosphoSite, phosphoELM; PMID 15461589]; Thr348 [HPRD, KEA, PhosphoSite, phosphoELM; PMID 15461589]
Ptov1: Ser36 [PhosphoSite]; Ser53 [PhosphoSite]

Enzyme: Sgk2
Protein name: Serine/threonine-protein kinase Sgk2